Organism: Alloscardovia macacae. Proteins placed by automatic annotation (unreviewed entries).

Other members. Genes: ALMA_0735 (A0A261F590)

Pathway: GDP-alpha-D-mannose biosynthesis (nucleotide-sugar biosynthesis) in Alloscardovia macacae.
